Organism: Populus trichocarpa
Source: PlantGSEA

Genes (2):
Potri.005G240000, Potri.002G021700

Gene list: KEGG_BRCA1-A_COMPLEX_SUBUNIT_BRE
BRCA1-A complex subunit BRE
